N(7)-methylguanine-tRNA biosynthesis in Microbotryum intermedium

Class: tRNA modification. Proteins placed by automatic annotation (unreviewed entries).

Member: tRNA (guanine(46)-N(7))-methyltransferase (EC 2.1.1.33). Genes: TRM8 (BQ2448_6911, A0A238FPG6)
  guanosine(46) in tRNA + S-adenosyl-L-methionine = N(7)-methylguanosine(46) in tRNA + S-adenosyl-L-homocysteine [RHEA:42708]
Other members. Genes: BQ2448_8023 (A0A238FT09)
